Pathway: One carbon pool by folate - Streptococcus alactolyticus
KEGG pathway sacy00670
Organism: Streptococcus alactolyticus (Prokaryotes > Bacteria > Bacilli > Streptococcus)
The steps and any description are KEGG's general ones. This genome's genes are matched to them by orthology.
Class: Metabolism > Metabolism of cofactors and vitamins

C1-unit interconversion, prokaryotes (module M00140, complete in this genome):
1. Tetrahydrofolate <=> 5,10-Methylenetetrahydrofolate. 5,10-Methylenetetrahydrofolate + Glycine + H2O <=> Tetrahydrofolate + L-Serine (R00945, EC 2.1.2.1). Catalysed by glycine hydroxymethyltransferase: O6R09_04595.
2. 5,10-Methylenetetrahydrofolate <=> 5,10-Methenyltetrahydrofolate. 5,10-Methylenetetrahydrofolate + NADP+ <=> 5,10-Methenyltetrahydrofolate + NADPH (R01220, EC 1.5.1.5). Catalysed by methylenetetrahydrofolate dehydrogenase (NADP+) / methenyltetrahydrofolate cyclohydrolase: O6R09_02650.
3. 5,10-Methenyltetrahydrofolate <=> 10-Formyltetrahydrofolate. 5,10-Methenyltetrahydrofolate + H2O <=> 10-Formyltetrahydrofolate + H+ (R01655, EC 3.5.4.9). Catalysed by methylenetetrahydrofolate dehydrogenase (NADP+) / methenyltetrahydrofolate cyclohydrolase: O6R09_02650.
4. 10-Formyltetrahydrofolate <=> Tetrahydrofolate. Tetrahydrofolate + Formate + ATP <=> ADP + Orthophosphate + 10-Formyltetrahydrofolate (R00943, EC 6.3.4.3). Catalysed by formate--tetrahydrofolate ligase: O6R09_04645.

Further reactions:
- 5-Methyltetrahydrofolate <=> Tetrahydrofolate. 5-Methyltetrahydrofolate + L-Homocysteine <=> Tetrahydrofolate + L-Methionine (R00946, EC 2.1.1.13). Catalysed by methionine synthase / methylenetetrahydrofolate reductase (NADH): O6R09_05625.
- 5,10-Methylenetetrahydrofolate <=> Dihydrofolate. dUMP + 5,10-Methylenetetrahydrofolate <=> Dihydrofolate + dTMP (R02101, EC 2.1.1.45). Catalysed by thymidylate synthase: O6R09_05330.
- Dihydrofolate <=> Tetrahydrofolate. Tetrahydrofolate + NAD+ <=> Dihydrofolate + NADH + H+ (R00936, EC 1.5.1.3). Catalysed by dihydrofolate reductase: O6R09_05325.
- Dihydrofolate <=> Tetrahydrofolate. Tetrahydrofolate + NADP+ <=> Dihydrofolate + NADPH + H+ (R00939, EC 1.5.1.3). Catalysed by dihydrofolate reductase: O6R09_05325.
- 5,10-Methylenetetrahydrofolate => 5-Methyltetrahydrofolate. 5-Methyltetrahydrofolate + NAD+ <=> 5,10-Methylenetetrahydrofolate + NADH + H+ (R07168, EC 1.5.1.54). Catalysed by methionine synthase / methylenetetrahydrofolate reductase (NADH): O6R09_05625.
- Folinic acid => 5,10-Methenyltetrahydrofolate. ATP + Folinic acid + H+ <=> ADP + Orthophosphate + 5,10-Methenyltetrahydrofolate (R02301, EC 6.3.3.2). Catalysed by 5-formyltetrahydrofolate cyclo-ligase: O6R09_08595.
- 5,10-Methenyltetrahydrofolate => Tetrahydrofolate. 5'-Phosphoribosylglycinamide + 5,10-Methenyltetrahydrofolate + H2O <=> 5'-Phosphoribosyl-N-formylglycinamide + Tetrahydrofolate (R04326, EC 2.1.2.2). Catalysed by phosphoribosylglycinamide formyltransferase 1: purN (O6R09_00310).
- 10-Formyltetrahydrofolate => Tetrahydrofolate. L-Methionyl-tRNA + 10-Formyltetrahydrofolate <=> Tetrahydrofolate + N-Formylmethionyl-tRNA (R03940, EC 2.1.2.9). Catalysed by methionyl-tRNA formyltransferase: fmt (O6R09_02090).
- 10-Formyltetrahydrofolate <=> Tetrahydrofolate. 10-Formyltetrahydrofolate + 5'-Phosphoribosylglycinamide <=> Tetrahydrofolate + 5'-Phosphoribosyl-N-formylglycinamide (R04325, EC 2.1.2.2). Catalysed by phosphoribosylglycinamide formyltransferase 1: purN.
- 10-Formyltetrahydrofolate <=> Tetrahydrofolate. 10-Formyltetrahydrofolate + 1-(5'-Phosphoribosyl)-5-amino-4-imidazolecarboxamide <=> Tetrahydrofolate + 1-(5'-Phosphoribosyl)-5-formamido-4-imidazolecarboxamide (R04560, EC 2.1.2.3). Catalysed by phosphoribosylaminoimidazolecarboxamide formyltransferase / IMP cyclohydrolase: purH (O6R09_00315).
- Folate => Tetrahydrofolate. Tetrahydrofolate + 2 NAD+ <=> Folate + 2 NADH + 2 H+ (R00937, EC 1.5.1.3). Catalysed by dihydrofolate reductase: O6R09_05325.
- Folate => Tetrahydrofolate. Tetrahydrofolate + 2 NADP+ <=> Folate + 2 NADPH + 2 H+ (R00940, EC 1.5.1.3). Catalysed by dihydrofolate reductase: O6R09_05325.
- Folate <=> Dihydrofolate. Dihydrofolate + NAD+ <=> Folate + NADH + H+ (R02235, EC 1.5.1.3). Catalysed by dihydrofolate reductase: O6R09_05325.
- Folate <=> Dihydrofolate. Dihydrofolate + NADP+ <=> Folate + NADPH + H+ (R02236, EC 1.5.1.3). Catalysed by dihydrofolate reductase: O6R09_05325.

Modules complete in this genome:
- Tetrahydrofolate biosynthesis, GTP => THF (M00126)
- C1-unit interconversion, prokaryotes (M00140)
